CTP biosynthesis via de novo pathway in Psychrobacter luti

Class: Pyrimidine metabolism. Proteins placed by automatic annotation (unreviewed entries).

Sub-pathway: UDP from UMP (UMPK route)
Step 1 of 1: UMP kinase (EC 2.7.4.22). Genes: pyrH (FHS24_001829, A0A839TCW7)
  UMP + ATP = UDP + ADP [RHEA:24400]

Sub-pathway: CTP from UDP
Step 2 of 2: CTP synthase (glutamine hydrolyzing) (EC 6.3.4.2). Genes: pyrG (FHS24_001722, A0A839TGR7)
  UTP + L-glutamine + ATP + H2O = CTP + L-glutamate + ADP + phosphate + 2 H(+) [RHEA:26426]
  L-glutamine + H2O = L-glutamate + NH4(+) [RHEA:15889]
  UTP + NH4(+) + ATP = CTP + ADP + phosphate + 2 H(+) [RHEA:16597]
